A KEGG organism pathway
Organism: Romboutsia sp. CE17 (Prokaryotes > Bacteria > Clostridia > Romboutsia)
The steps and any description are KEGG's general ones. This genome's genes are matched to them by orthology.

[Interactions and regulation (reference wiring, genes placed by orthology)]
Oxygen activates HF520_07425 [ciaH].
HF520_07425 [ciaH] activates HF520_07430 [ciaR] by phosphorylation.
HF520_12875 [luxS] is linked to R-THMF (relation type not given).
HF520_05190 [agrB]/HF520_10840 [agrB] is linked to HF520_05195 [agrC] via GBAP.
HF520_06935 [nisR] induces expression of HF520_06935 [nisR].

[Genes]
HF520_12875: S-ribosylhomocysteine lyase [K07173; EC 4.4.1.21]
hfq (HF520_05815): RNA chaperone Hfq [K03666]
HF520_00595: response regulator [K07667]
HF520_14955: ABC transporter substrate-binding protein [K02055]
HF520_14965: ABC transporter permease subunit [K02053]
HF520_14960: ABC transporter permease subunit [K02054]
HF520_14970: ABC transporter ATP-binding protein [K02052]
HF520_01755: Crp/Fnr family transcriptional regulator [K10914]
ribD (HF520_00860): bifunctional diaminohydroxyphosphoribosylaminopyrimidine deaminase/5-amino-6-(5-phosphoribosylamino)uracil reductase RibD [K11752; EC 3.5.4.26, 1.1.1.193]
HF520_08080: EamA family transporter [K09936]
HF520_05190: accessory gene regulator B family protein [K07813]
HF520_10840: accessory gene regulator B family protein [K07813]
HF520_05195: GHKL domain-containing protein [K07706; EC 2.7.13.3]
HF520_07425: HAMP domain-containing histidine kinase [K14982; EC 2.7.13.3]
HF520_07430: response regulator transcription factor [K14983]
HF520_05900: peptide ABC transporter substrate-binding protein [K15580]
HF520_05920: ABC transporter permease [K15581]
HF520_05915: ABC transporter permease [K15582]
HF520_05910: ABC transporter ATP-binding protein [K15583]
HF520_05905: dipeptide ABC transporter ATP-binding protein [K10823]
HF520_01665: ABC transporter substrate-binding protein [K02035]
HF520_11710: ABC transporter substrate-binding protein [K02035]
HF520_01670: ABC transporter permease [K02033]
HF520_11705: ABC transporter permease [K02033]
HF520_01675: ABC transporter permease [K02034]
HF520_11700: ABC transporter permease [K02034]
HF520_01680: ABC transporter ATP-binding protein [K02031]
HF520_11695: ABC transporter ATP-binding protein [K02031]
HF520_01685: ABC transporter ATP-binding protein [K02032]
HF520_11690: ATP-binding cassette domain-containing protein [K02032]
HF520_13190: YidC/Oxa1 family membrane protein insertase [K03217]
secE (HF520_13680): preprotein translocase subunit SecE [K03073]
secG (HF520_00150): preprotein translocase subunit SecG [K03075]
secY (HF520_13845): preprotein translocase subunit SecY [K03076]
yajC (HF520_10925): preprotein translocase subunit YajC [K03210]
secA (HF520_12435): preprotein translocase subunit SecA [K03070; EC 7.4.2.8]
ftsY (HF520_09360): signal recognition particle-docking protein FtsY [K03110]
ffh (HF520_09350): signal recognition particle protein [K03106; EC 3.6.5.4]
spo0A (HF520_09525): sporulation transcription factor Spo0A [K07699]
HF520_11080: phospholipase [K01114; EC 3.1.4.3]
HF520_06935: response regulator transcription factor [K20488]
HF520_01800: GHKL domain-containing protein

Name of this pathway: Quorum sensing - Romboutsia sp. CE17
KEGG pathway roc02024
Class: Cellular Processes > Cellular community - prokaryotes
